Chromatin organisation > histone chaperone activities > HIRA histone chaperone complex
Populus trichocarpa, MapMan bin assignment (PLAZA 5.0)

Identifier: 12.2.3
Parent bin: Chromatin organisation > histone chaperone activities
Child terms with annotated genes: Chromatin organisation > histone chaperone activities > HIRA histone chaperone complex > component HIRA (2); Chromatin organisation > histone chaperone activities > HIRA histone chaperone complex > component UBN (3); Chromatin organisation > histone chaperone activities > HIRA histone chaperone complex > component CABIN1 (1)

Chromatin organisation > histone chaperone activities > HIRA histone chaperone complex > component HIRA (2):
LOC18097952, LOC18102183

Chromatin organisation > histone chaperone activities > HIRA histone chaperone complex > component UBN (3):
LOC18100926, LOC7460979, LOC7467863

Chromatin organisation > histone chaperone activities > HIRA histone chaperone complex > component CABIN1 (1):
LOC7476635
